One subsystem of EMBL GEMs Fluoribacter dumoffii NY 23, a genome-scale metabolic model of Fluoribacter dumoffii NY 23: 5 reactions and 3 genes.
The model file names no subsystems; reactions are grouped by the subsystem or pathway that their identifiers have in BiGG, VMH, KEGG or MetaCyc, so a group may be only a fragment of its pathway.

1. 3-hydroxyacyl-CoA dehydratase (3-hydroxyisobutyryl-CoA) (mitochondria), EC 4.2.1.17
   H2O + 2-Methylprop-2-enoyl-CoA → (S)-3-Hydroxyisobutyryl-CoA  (cytosol)

2. 2 Methylprop 2 enoyl CoA  2 Methylbut 2 enoyl CoA, EC 4.2.1.17
   H2O + Trans-2-Methylbut-2-enoyl-CoA ⇌ (S)-3-Hydroxy-2-methylbutyryl-CoA  (cytosol)

3. 3 hydroxyacyl CoA dehydrogenase  2 Methylacetoacetyl CoA, EC 1.1.1.35
   NAD+ + (S)-3-Hydroxy-2-methylbutyryl-CoA ⇌ H+ + NADH + 2-Methyl-3-acetoacetyl-CoA  (cytosol)
   Genes: KYQ_RS06045 [WP_010653459_1]

4. 2-Methylacetyl-CoA thiolase, EC 2.3.1.9
   CoA + 2-Methyl-3-acetoacetyl-CoA → Acetyl-CoA + Propanoyl-CoA  (cytosol)
   Genes: KYQ_RS06040 [WP_010653460_1] or KYQ_RS05335 [WP_019349716_1]

5. 2-oxoisovalerate dehydrogenase (acylating; 3-methyl-2-oxopentanoate), EC 1.2.1.25
   (S)-3-Methyl-2-oxopentanoate + CoA + NAD+ → CO2 + NADH + 2-Methylbutanoyl-CoA  (cytosol)

Genes: KYQ_RS06045, KYQ_RS06040, KYQ_RS05335

Subsystem: Valine, leucine and isoleucine degradation